Glycine biosynthesis in Sphingomonas horti

Class: Amino-acid biosynthesis. Proteins placed by automatic annotation (unreviewed entries).

Sub-pathway: glycine from L-serine
Step 1 of 1: glycine hydroxymethyltransferase (EC 2.1.2.1). Genes: glyA (GON01_11100, A0A6I4J296)
  (6R)-5,10-methylene-5,6,7,8-tetrahydrofolate + glycine + H2O = (6S)-5,6,7,8-tetrahydrofolate + L-serine [RHEA:15481]
